Pathway: Carbon fixation pathways in prokaryotes - Sphingopyxis sp. J-6
KEGG pathway spjj00720
Organism: Sphingopyxis sp. J-6 (Prokaryotes > Bacteria > Alphaproteobacteria > Sphingopyxis)
Derived from the reference map by orthology, which does not show that the pathway is active here.
Class: Metabolism > Energy metabolism

Carbon fixation is an important pathway for autotrophs living in various environments. Plants and cyanobacteria fix CO2 as organic compounds using solar energy mainly by the reductive pentose phosphate cycle (also called Calvin cycle, Calvin-Benson cycle, or Calvin-Benson-Bassham cycle). There are, at least, five additional carbon fixation pathways known to exist in autotrophic bacteria and archaea, which differ in reducing compounds, energy source, and oxygen sensitivity of enzymes. (i) The reductive citric acid cycle (Arnon-Buchanan cycle) is found in microaerophiles and anaerobes, such as green sulfur bacteria. In one complete turn of this cycle, four molecules of CO2 are fixed by the enzymes that are sensitive to oxygen, resulting in the production of one molecule of oxaloacetate, which is itself an intermediate of the cycle. (ii) The reductive acetyl-CoA pathway (Wood-Ljungdahl pathway) is found in strictly anaerobic bacteria and archaea (Proteobacteria, Planctomycetes, Spirochaetes, and Euryarchaeota), some of which are methane-forming. A bifunctional enzyme, carbon monoxide dehydrogenase/acetyl-CoA synthase, catalyzes the reactions from CO2 to CO and from CO2 to a methyl group, and then to generate acetyl-CoA. (iii) The 3-hydroxypropionate bicycle is found in some green non-sulphur bacteria of the family Chloroflexaceae. In one complete turn of this bicycle, three molecules of bicarbonate are converted into one molecule of pyruvate. In addition, this bicycle provides the secondary benefit of useful intermediates for biosynthesis: acetyl-CoA, glyoxylate, and succinyl-CoA. (iv) The hydroxypropionate-hydroxybutyrate cycle is found in aerobic Crenarchaeota, Acidianus, Metallosphaera, and Sulfolobales. Some of the intermediates and the carboxylation reactions are the same as in the 3-hydroxypropionate bicycle. One complete turn of this cycle generates two molecules of acetyl-CoA, one of which is reutilized in the the cycle and the other is removed for cell material biosynthesis. (v) The dicarboxylate-hydroxybutyrate cycle was named after its intermediates: succinate (a kind of dicarboxylate) and hydroxybutyrate. This cycle has been found only in Ignicoccus hospitals, a strictly anaerobic hyperthermophilic archaea. Recent genome study suggests that this cycle may exist in Desulfurococcales (to which Ignicoccus belongs) and Thermoproteales (a taxon close to the origin of archaea). The first half of the cycle, from acetyl-CoA to succinate-CoA, corresponds to the reductive citric acid cycle and the latter half of the cycle, from succinate-CoA to two molecules of acetyl-CoA, corresponds to the hydroxypropionate-hydroxybutyrate cycle.

Reductive citrate cycle (Arnon-Buchanan cycle) (module M00173, partly present):
Step 1: Acetyl-CoA => Pyruvate. 2 Reduced ferredoxin + Acetyl-CoA + CO2 + 2 H+ <=> 2 Oxidized ferredoxin + Pyruvate + CoA (R01196, EC 1.2.7.11). Catalysed by 2-oxoglutarate/2-oxoacid ferredoxin oxidoreductase subunit alpha: V6U71_09530; 2-oxoglutarate/2-oxoacid ferredoxin oxidoreductase subunit beta: V6U71_09535.
Step 2: Pyruvate => Phosphoenolpyruvate. ATP + Pyruvate + Orthophosphate <=> AMP + Phosphoenolpyruvate + Diphosphate (R00206, EC 2.7.9.1). Catalysed by pyruvate, orthophosphate dikinase: V6U71_05005, ppdK (V6U71_07795), V6U71_12335.
Step 3: Phosphoenolpyruvate => Oxaloacetate. Orthophosphate + Oxaloacetate <=> H2O + Phosphoenolpyruvate + CO2 (R00345, EC 4.1.1.31). Catalysed by phosphoenolpyruvate carboxylase: ppc (V6U71_19120).
Step 4: Oxaloacetate => (S)-Malate. (S)-Malate + NAD+ <=> Oxaloacetate + NADH + H+ (R00342, EC 1.1.1.37). Catalysed by malate dehydrogenase: mdh (V6U71_01370).
Step 5: (S)-Malate <=> Fumarate. (S)-Malate <=> Fumarate + H2O (R01082, EC 4.2.1.2). Catalysed by fumarate hydratase, class I: V6U71_17445; fumarate hydratase, class II: fumC (V6U71_00520).
Step 6: Fumarate <=> Succinate. Quinone + Succinate <=> Hydroquinone + Fumarate (R02164, EC 1.3.5.1). Catalysed by succinate dehydrogenase flavoprotein subunit: sdhA (V6U71_17780); succinate dehydrogenase iron-sulfur subunit: V6U71_01340; succinate dehydrogenase cytochrome b subunit: sdhC (V6U71_17790); succinate dehydrogenase membrane anchor subunit: sdhD (V6U71_17785).
Step 7: Succinate => Succinyl-CoA. ATP + Succinate + CoA <=> ADP + Orthophosphate + Succinyl-CoA (R00405, EC 6.2.1.5). Catalysed by succinyl-CoA synthetase alpha subunit: sucD (V6U71_01380); succinyl-CoA synthetase beta subunit: sucC (V6U71_17380).
Step 8: Succinyl-CoA => 2-Oxoglutarate. 2 Reduced ferredoxin + Succinyl-CoA + CO2 + 2 H+ <=> 2 Oxidized ferredoxin + 2-Oxoglutarate + CoA (R01197, EC 1.2.7.11, 1.2.7.3). Catalysed by 2-oxoglutarate/2-oxoacid ferredoxin oxidoreductase subunit alpha: V6U71_09530; 2-oxoglutarate/2-oxoacid ferredoxin oxidoreductase subunit beta: V6U71_09535.
Step 9: 2-Oxoglutarate => Isocitrate. Isocitrate + NADP+ <=> 2-Oxoglutarate + CO2 + NADPH + H+ (R00267, EC 1.1.1.42). Catalysed by isocitrate dehydrogenase: V6U71_14600.
Step 10: Isocitrate => cis-Aconitate. Isocitrate <=> cis-Aconitate + H2O (R01900, EC 4.2.1.3). Catalysed by aconitate hydratase A / 2-methylisocitrate dehydratase: acnA (V6U71_12770).
Step 11: cis-Aconitate => Citrate. Citrate <=> cis-Aconitate + H2O (R01325, EC 4.2.1.3). Catalysed by aconitate hydratase A / 2-methylisocitrate dehydratase: acnA.
Step 12: Citrate => (3S)-Citryl-CoA. Reaction R01322. No gene is listed for this step.
Step 13: (3S)-Citryl-CoA => Oxaloacetate + Acetyl-CoA. Reaction R00354. No gene is listed for this step.

Further reactions:
  Acetyl-CoA => Malonyl-CoA. ATP + Acetyl-CoA + HCO3- <=> ADP + Orthophosphate + Malonyl-CoA (R00742, EC 6.4.1.2). Catalysed by acetyl-CoA carboxylase, biotin carboxylase subunit: V6U71_05015, accC (V6U71_06220), V6U71_14840; acetyl-CoA carboxylase carboxyl transferase subunit alpha: V6U71_02245; acetyl-CoA carboxylase carboxyl transferase subunit beta: accD (V6U71_09795); acetyl-CoA carboxylase biotin carboxyl carrier protein: V6U71_05010, accB (V6U71_06225), V6U71_12330, V6U71_14845.
  (S)-Methylmalonyl-CoA => (R)-Methylmalonyl-CoA. (R)-Methylmalonyl-CoA <=> (S)-Methylmalonyl-CoA (R02765, EC 5.1.99.1). Catalysed by methylmalonyl-CoA/ethylmalonyl-CoA epimerase: mce (V6U71_08925).
  (R)-Methylmalonyl-CoA <=> Succinyl-CoA (R00833, EC 5.4.99.2). Catalysed by methylmalonyl-CoA mutase: scpA (V6U71_08930).
  2-Methylfumaryl-CoA <=> 3-Methylfumaryl-CoA (R09283, EC 5.4.1.3). Catalysed by 2-methylfumaryl-CoA isomerase: V6U71_02335.
  3-Methylfumaryl-CoA => (3S)-Citramalyl-CoA. 3-Methylfumaryl-CoA + H2O <=> (3S)-Citramalyl-CoA (R09282, EC 4.2.1.153). Catalysed by 3-methylfumaryl-CoA hydratase: V6U71_02320.
  4-Hydroxybutyryl-CoA => Crotonoyl-CoA. 4-Hydroxybutyryl-CoA <=> Crotonoyl-CoA + H2O (R10782, EC 4.2.1.120). Catalysed by 4-hydroxybutyryl-CoA dehydratase / vinylacetyl-CoA-Delta-isomerase: V6U71_06395.
  Acetoacetyl-CoA => Acetyl-CoA. 2 Acetyl-CoA <=> CoA + Acetoacetyl-CoA (R00238, EC 2.3.1.9). Catalysed by acetyl-CoA C-acetyltransferase: V6U71_02185, V6U71_02330, V6U71_02465, V6U71_02960, V6U71_03905, V6U71_03955, bktB (V6U71_04925), V6U71_06420, V6U71_06425, V6U71_08210, V6U71_09110.
  10-Formyltetrahydrofolate => 5,10-Methenyltetrahydrofolate. 5,10-Methenyltetrahydrofolate + H2O <=> 10-Formyltetrahydrofolate + H+ (R01655, EC 3.5.4.9). Catalysed by methylenetetrahydrofolate dehydrogenase (NADP+) / methenyltetrahydrofolate cyclohydrolase: folD (V6U71_15075), folD (V6U71_19035).
  5,10-Methenyltetrahydrofolate => 5,10-Methylenetetrahydrofolate. 5,10-Methylenetetrahydrofolate + NADP+ <=> 5,10-Methenyltetrahydrofolate + NADPH (R01220, EC 1.5.1.5). Catalysed by methylenetetrahydrofolate dehydrogenase (NADP+) / methenyltetrahydrofolate cyclohydrolase: folD.
  5,10-Methylenetetrahydrofolate => 5-Methyltetrahydrofolate. 5-Methyltetrahydrofolate + NAD+ <=> 5,10-Methylenetetrahydrofolate + NADH + H+ (R07168, EC 1.5.1.54). Catalysed by methylenetetrahydrofolate reductase (NADH): metF (V6U71_12485).
  Acetate => Acetyl-CoA. ATP + Acetate + CoA <=> AMP + Diphosphate + Acetyl-CoA (R00235, EC 6.2.1.1). Catalysed by acetyl-CoA synthetase: acs (V6U71_02180), V6U71_16265.
